A KEGG organism pathway
Organism: Helicobacter heilmannii (Prokaryotes > Bacteria > Campylobacterota > Helicobacter)
Projected from a reference pathway through KEGG orthologs, so not all of it need apply to this organism.

[Reaction sequence 1]
Step 1: Oxaloacetate + Acetyl-CoA <=> Citrate. Citrate + CoA <=> Acetyl-CoA + H2O + Oxaloacetate (R00351, EC 2.3.3.1). Catalysed by citrate synthase: BN341_13160.
Step 2: Citrate <=> Isocitrate. Citrate <=> cis-Aconitate + H2O (R01325, EC 4.2.1.3). Catalysed by aconitate hydratase 2 / 2-methylisocitrate dehydratase: BN341_10990. Then: Isocitrate <=> cis-Aconitate + H2O (R01900, EC 4.2.1.3). Catalysed by aconitate hydratase 2 / 2-methylisocitrate dehydratase: BN341_10990. Alternatively: Citrate <=> Isocitrate (R01324, EC 4.2.1.3). Catalysed by aconitate hydratase 2 / 2-methylisocitrate dehydratase: BN341_10990.
Step 3: Isocitrate => 2-Oxoglutarate. Isocitrate + NADP+ <=> Oxalosuccinate + NADPH + H+ (R01899, EC 1.1.1.42). Catalysed by isocitrate dehydrogenase: BN341_13130. Then: Oxalosuccinate <=> 2-Oxoglutarate + CO2 (R00268, EC 1.1.1.42). Catalysed by isocitrate dehydrogenase: BN341_13130. Alternatively: Isocitrate + NADP+ <=> 2-Oxoglutarate + CO2 + NADPH + H+ (R00267, EC 1.1.1.42). Catalysed by isocitrate dehydrogenase: BN341_13130.

[Reaction sequence 2 (genes listed for only part of it)]
Step 1: Acetyl-CoA + Oxaloacetate <=> Citrate. Reaction R00351 (BN341_13160), as in step 1 of reaction sequence 1.
Step 2: Citrate <=> Isocitrate. Reaction R01325 (BN341_10990), as in step 2 of reaction sequence 1. Then: Reaction R01900 (BN341_10990), as in step 2 of reaction sequence 1. Alternatively: Reaction R01324 (BN341_10990), as in step 2 of reaction sequence 1.
Step 3: Isocitrate => 2-Oxoglutarate. Reaction R01899 (BN341_13130), as in step 3 of reaction sequence 1. Then: Reaction R00268 (BN341_13130), as in step 3 of reaction sequence 1. Alternatively: Reaction R00267 (BN341_13130), as in step 3 of reaction sequence 1.
Step 4: 2-Oxoglutarate + Enzyme N6-(lipoyl)lysine => [Dihydrolipoyllysine-residue succinyltransferase] S-succinyldihydrolipoyllysine. Reaction R00621 then R03316 or R01700. No gene is listed for this step.
Step 5: [Dihydrolipoyllysine-residue succinyltransferase] S-succinyldihydrolipoyllysine <=> Succinyl-CoA + Enzyme N6-(dihydrolipoyl)lysine. Reaction R02570. No gene is listed for this step.
Step 6: Enzyme N6-(dihydrolipoyl)lysine <=> Enzyme N6-(lipoyl)lysine. Reaction R07618. No gene is listed for this step.
- Alternative to steps 4-5: 2-Oxoglutarate <=> Succinyl-CoA. 2 Reduced ferredoxin + Succinyl-CoA + CO2 + 2 H+ <=> 2 Oxidized ferredoxin + 2-Oxoglutarate + CoA (R01197, EC 1.2.7.11, 1.2.7.3). Catalysed by 2-oxoglutarate/2-oxoacid ferredoxin oxidoreductase subunit alpha: BN341_4440; 2-oxoglutarate/2-oxoacid ferredoxin oxidoreductase subunit beta: BN341_4430; 2-oxoglutarate ferredoxin oxidoreductase subunit delta: BN341_4450; 2-oxoglutarate ferredoxin oxidoreductase subunit gamma: BN341_4420.
Step 7: Succinyl-CoA <=> Succinate. Reaction R00405 or R00432 or R00727 or R10343. No gene is listed for this step.
Step 8: Succinate <=> Fumarate. Quinone + Succinate <=> Hydroquinone + Fumarate (R02164, EC 1.3.5.1). Catalysed by succinate dehydrogenase flavoprotein subunit: BN341_9990; succinate dehydrogenase iron-sulfur subunit: BN341_9980; succinate dehydrogenase subunit C: BN341_10000.
Step 9: Fumarate <=> (S)-Malate. (S)-Malate <=> Fumarate + H2O (R01082, EC 4.2.1.2). Catalysed by fumarate hydratase, class II: BN341_9930.
Step 10: (S)-Malate => Oxaloacetate. (S)-Malate + Quinone <=> Oxaloacetate + Hydroquinone (R00361, EC 1.1.5.4). Catalysed by malate dehydrogenase (quinone): BN341_16930.

[Further reactions]
- Pyruvate <=> Acetyl-CoA. 2 Reduced ferredoxin + Acetyl-CoA + CO2 + 2 H+ <=> 2 Oxidized ferredoxin + Pyruvate + CoA (R01196, EC 1.2.7.1, 1.2.7.11). Catalysed by pyruvate ferredoxin oxidoreductase alpha subunit: BN341_16550; pyruvate ferredoxin oxidoreductase beta subunit: BN341_16560; pyruvate ferredoxin oxidoreductase delta subunit: BN341_16540; 2-oxoglutarate/2-oxoacid ferredoxin oxidoreductase subunit alpha: BN341_4440; 2-oxoglutarate/2-oxoacid ferredoxin oxidoreductase subunit beta: BN341_4430.

Name of this pathway: Citrate cycle (TCA cycle) - Helicobacter heilmannii
KEGG pathway hhm00020
Class: Metabolism > Carbohydrate metabolism

[Modules complete in this genome]
- Citrate cycle, first carbon oxidation, oxaloacetate => 2-oxoglutarate (M00010)
